Riboflavin/FAD biosynthesis in Megasphaera elsdenii DSM 20460

Genome GCF_003010495.1 (Negativicutes); 7 of 12 orthologous groups present.

- ribA, GTP cyclohydrolase II (COG0807; EC 3.5.4.25): C6362_RS02065 (WP_014015114.1, 405 aa)
- RibD1, Diaminohydroxyphosphoribosylaminopyrimidine deaminase (COG0117; EC 3.5.4.26): C6362_RS10460 (WP_014016699.1, 378 aa)
- RibD2, 5-amino-6-(5-phosphoribosylamino)uracil reductase (COG1985; EC 1.1.1.193): C6362_RS10460 (WP_014016699.1, 378 aa)
- RibB, 3,4-dihydroxy-2-butanone 4-phosphate synthase (COG0108; EC 4.1.99.12): C6362_RS02065 (WP_014015114.1, 405 aa)
- RibE, 6,7-dimethyl-8-ribityllumazine synthase (COG0054; EC 2.5.1.78): C6362_RS10470 (WP_014016697.1, 154 aa)
- RibC, Riboflavin synthase (COG0307; EC 2.5.1.9): C6362_RS10465 (WP_014016698.1, 214 aa)
- RibF1, FAD synthase (COG0196; EC 2.7.7.2): C6362_RS00535 (WP_014016358.1, 309 aa)
Not found in this genome: gch3 (COG2429), ArfB (COG1402), RibCA (COG1731), RifK (COG1339), RibL (COG0615)
